A KEGG organism pathway
Organism: Planococcus antarcticus (Prokaryotes > Bacteria > Bacilli > Planococcus)
The steps and any description are KEGG's general ones. This genome's genes are matched to them by orthology.

## Reactions
  L-Methionine => S-Adenosyl-L-methionine. Orthophosphate + Diphosphate + S-Adenosyl-L-methionine <=> ATP + L-Methionine + H2O (R00177, EC 2.5.1.6). Catalysed by S-adenosylmethionine synthetase: BBH88_14915.
  3-Dehydroshikimate => 3,5-Dehydroshikimate. 3-Dehydroshikimate + NADP+ <=> 3,5-Dehydroshikimate + NADPH + H+ (R12885, EC 1.1.1.25). Catalysed by shikimate dehydrogenase: BBH88_13610.

Name of this pathway: Biosynthesis of various plant secondary metabolites - Planococcus antarcticus
KEGG pathway pana00999
Class: Metabolism > Biosynthesis of other secondary metabolites
